A KEGG organism pathway
Organism: Mycolicibacterium sediminis (Prokaryotes > Bacteria > Actinomycetota > Mycolicibacterium)
Projected from a reference pathway through KEGG orthologs, so not all of it need apply to this organism.

## Reactions
* L-Tyrosine <=> 3-(4-Hydroxyphenyl)pyruvate. L-Tyrosine + 2-Oxoglutarate <=> 3-(4-Hydroxyphenyl)pyruvate + L-Glutamate (R00734, EC 2.6.1.9). Catalysed by histidinol-phosphate aminotransferase: pat (MSEDJ_06030), hisC (MSEDJ_38960).
* Prephenate => 3-(4-Hydroxyphenyl)pyruvate. Prephenate + NAD+ <=> 3-(4-Hydroxyphenyl)pyruvate + CO2 + NADH + H+ (R01728, EC 1.3.1.12). Catalysed by prephenate dehydrogenase: MSEDJ_05860.

The pathway described above: Novobiocin biosynthesis - Mycolicibacterium sediminis
KEGG pathway msei00401
Class: Metabolism > Biosynthesis of other secondary metabolites
